Cell wall organisation > hemicellulose > xyloglucan > modification and degradation > xyloglucan O-acetyltransferase (AXY4)
Saccharum spontaneum, MapMan bin assignment (PLAZA 5.0)

Identifier: 21.2.1.2.2
Parent bin: Cell wall organisation > hemicellulose > xyloglucan > modification and degradation

Genes assigned to this bin (7):
Sspon.02G0015640-1A, Sspon.02G0015640-1P, Sspon.02G0015640-1T, Sspon.02G0015640-2B, Sspon.02G0015640-3C, Sspon.08G0021900-1B, Sspon.08G0021900-2C
